One subsystem of EMBL GEMs Kribbella flavida DSM 17836, a genome-scale metabolic model of Kribbella flavida DSM 17836: 6 reactions and 4 genes.
The model file names no subsystems; reactions are grouped by the subsystem or pathway that their identifiers have in BiGG, VMH, KEGG or MetaCyc, so a group may be only a fragment of its pathway.

reaction | equation | compartment | EC | gene rule | PMID
Acyl Carrier Protein Synthase | CoA + H2O → 2 H+ + Pantetheine 4'-phosphate + Adenosine 3',5'-bisphosphate | cytosol | 3.6.1.- | WP_012918137.1 | -
Hydroxymethylpyrimidine kinase (CTP) | 4-Amino-5-hydroxymethyl-2-methylpyrimidine + CTP → 4-Amino-2-methyl-5-phosphomethylpyrimidine + CDP + H+ | cytosol | - | WP_012922396.1 | -
Hydroxymethylpyrimidine kinase (UTP) | 4-Amino-5-hydroxymethyl-2-methylpyrimidine + UTP → 4-Amino-2-methyl-5-phosphomethylpyrimidine + H+ + UDP | cytosol | - | WP_012922396.1 | -
Hydroxymethylpyrimidine kinase (GTP) | 4-Amino-5-hydroxymethyl-2-methylpyrimidine + GTP → 4-Amino-2-methyl-5-phosphomethylpyrimidine + GDP + H+ | cytosol | - | WP_012922396.1 | -
2C-methyl-D-erythritol 2,4 cyclodiphosphate dehydratase | 2-C-methyl-D-erythritol 2,4-cyclodiphosphate + H+ + Ferredoxin (reduced form 4:2) → 1-hydroxy-2-methyl-2-(E)-butenyl 4-diphosphate + H2O + Ferredoxin (oxidized form 4:2) | cytosol | - | WP_012920636.1 | -
Phosphopantothenate-cysteine ligase | D-4'-Phosphopantothenate + CTP + L-Cysteine → N-((R)-4-Phosphopantothenoyl)-L-cysteine + CDP + H+ + Phosphate | cytosol | 6.3.2.5 | WP_012921920.1 | -

Subsystem: Vitamins and Cofactor Biosynthesis